Carubv10027619m.g targets
Capsella rubella, PlantRegMap

Method: promoter motif matches that lie in conserved elements or pass the FunTFBS conservation filter

Targets with a functional binding site (FunTFBS) (17):
Carubv10001712m.g, Carubv10000520m.g, Carubv10004904m.g, Carubv10009629m.g, Carubv10017190m.g, Carubv10027439m.g, Carubv10023047m.g, Carubv10011768m.g, Carubv10018055m.g, Carubv10004197m.g, Carubv10027416m.g, Carubv10009384m.g, Carubv10008735m.g, Carubv10004329m.g, Carubv10016952m.g, Carubv10024286m.g, Carubv10024578m.g

Targets with a motif in a conserved element (85):
Carubv10000194m.g Carubv10000534m.g Carubv10000638m.g Carubv10001159m.g Carubv10001175m.g Carubv10001551m.g Carubv10002018m.g Carubv10002266m.g Carubv10002841m.g Carubv10003031m.g Carubv10003140m.g Carubv10004111m.g Carubv10004131m.g Carubv10004137m.g Carubv10004318m.g Carubv10004635m.g Carubv10004668m.g Carubv10005408m.g Carubv10005522m.g Carubv10005639m.g Carubv10005927m.g Carubv10006263m.g Carubv10006526m.g Carubv10006735m.g Carubv10007085m.g
Carubv10007368m.g Carubv10007540m.g Carubv10008007m.g Carubv10008423m.g Carubv10008714m.g Carubv10008719m.g Carubv10008816m.g Carubv10008839m.g Carubv10008865m.g Carubv10009033m.g Carubv10009070m.g Carubv10009290m.g Carubv10009376m.g Carubv10009382m.g Carubv10009680m.g Carubv10009715m.g Carubv10010711m.g Carubv10010778m.g Carubv10010950m.g Carubv10011251m.g Carubv10011596m.g Carubv10012407m.g Carubv10012415m.g Carubv10012493m.g Carubv10013152m.g
Carubv10013574m.g Carubv10013750m.g Carubv10014550m.g Carubv10014733m.g Carubv10015841m.g Carubv10015978m.g Carubv10017049m.g Carubv10017067m.g Carubv10017544m.g Carubv10017647m.g Carubv10018149m.g Carubv10018456m.g Carubv10018658m.g Carubv10018855m.g Carubv10020070m.g Carubv10021011m.g Carubv10021686m.g Carubv10021993m.g Carubv10022129m.g Carubv10022199m.g Carubv10022643m.g Carubv10022709m.g Carubv10023273m.g Carubv10024124m.g Carubv10024738m.g
Carubv10025099m.g Carubv10025320m.g Carubv10026708m.g Carubv10026958m.g Carubv10027341m.g Carubv10027396m.g Carubv10027561m.g Carubv10028541m.g Carubv10028567m.g Carubv10028621m.g
